Cornified envelope formation - Quercus lobata (valley oak)
KEGG pathway qlo04382
Organism: Quercus lobata (valley oak) (Eukaryotes > Plants > Eudicots > Beech family)
Projected from a reference pathway through KEGG orthologs, so not all of it need apply to this organism.
Only part of this genome's gene assignments is listed here.
Class: Organismal Systems > Development and regeneration

Genes
  115965369: long chain base biosynthesis protein 2a [K00654; EC 2.3.1.50]
  LCB1 (115974149): long chain base biosynthesis protein 1 [K00654; EC 2.3.1.50]
  115976376: long chain base biosynthesis protein 2a-like [K00654; EC 2.3.1.50]
  115976377: long chain base biosynthesis protein 2a-like [K00654; EC 2.3.1.50]
  115990743: serine/threonine-protein phosphatase 2A 65 kDa regulatory subunit A beta isoform isoform X1 [K03456]
  PP2A-4 (115952254): serine/threonine-protein phosphatase PP2A-4 catalytic subunit isoform X1 [K04382; EC 3.1.3.16]
  115964573: serine/threonine-protein phosphatase PP2A-2 catalytic subunit-like [K04382; EC 3.1.3.16]
  115965337: serine/threonine-protein phosphatase PP2A-2 catalytic subunit-like [K04382; EC 3.1.3.16]
  115977124: serine/threonine-protein phosphatase PP2A-2 catalytic subunit [K04382; EC 3.1.3.16]
  115978669: serine/threonine-protein phosphatase PP2A catalytic subunit [K04382; EC 3.1.3.16]
  115950553: 3-dehydrosphinganine reductase TSC10A-like isoform X1 [K04708; EC 1.1.1.102]
  115955831: serine/threonine protein phosphatase 2A 59 kDa regulatory subunit B' gamma isoform-like [K11584]
  115971429: serine/threonine protein phosphatase 2A 57 kDa regulatory subunit B' kappa isoform [K11584]
  115976983: serine/threonine protein phosphatase 2A 57 kDa regulatory subunit B' kappa isoform-like [K11584]
  115982334: serine/threonine protein phosphatase 2A 57 kDa regulatory subunit B' theta isoform-like isoform X1 [K11584]
  115959899: non-lysosomal glucosylceramidase-like [K17108; EC 3.2.1.45]
  115977592: non-lysosomal glucosylceramidase-like isoform X1 [K17108; EC 3.2.1.45]
  115977593: non-lysosomal glucosylceramidase-like isoform X1 [K17108; EC 3.2.1.45]
  115977595: non-lysosomal glucosylceramidase-like isoform X1 [K17108; EC 3.2.1.45]
  115977596: non-lysosomal glucosylceramidase-like isoform X1 [K17108; EC 3.2.1.45]
  115977618: non-lysosomal glucosylceramidase-like isoform X1 [K17108; EC 3.2.1.45]
  115977620: non-lysosomal glucosylceramidase-like isoform X1 [K17108; EC 3.2.1.45]
  115993601: non-lysosomal glucosylceramidase isoform X1 [K17108; EC 3.2.1.45]
